Glycine biosynthesis in Mesorhizobium zhangyense

Class: Amino-acid biosynthesis. Proteins placed by automatic annotation (unreviewed entries).

Sub-pathway: glycine from L-serine
Step 1 of 1: glycine hydroxymethyltransferase (EC 2.1.2.1). Genes: glyA (G6N74_25150, A0A7C9VA68)
  (6R)-5,10-methylene-5,6,7,8-tetrahydrofolate + glycine + H2O = (6S)-5,6,7,8-tetrahydrofolate + L-serine [RHEA:15481]
